Organism: Jonquetella anthropi DSM 22815, genome GCF_000237805.1 (Synergistota); 21 of 21 orthologous groups of one pathway present.

- RpsA, Ribosomal protein S1 (COG0539): JONANDRAFT_RS06965 (WP_008519474.1, 500 aa)
- RpsB, Ribosomal protein S2 (COG0052): JONANDRAFT_RS03250 (WP_008520930.1, 272 aa)
- RpsC, Ribosomal protein S3 (COG0092): JONANDRAFT_RS05390 (WP_008521530.1, 227 aa)
- RpsD, Ribosomal protein S4 or related protein (COG0522): JONANDRAFT_RS04275 (WP_008521253.1, 206 aa)
- RpsE, Ribosomal protein S5 (COG0098): JONANDRAFT_RS05335 (WP_008523076.1, 173 aa)
- RpsF, Ribosomal protein S6 (COG0360): JONANDRAFT_RS06065 (WP_008523181.1, 94 aa)
- RpsG, Ribosomal protein S7 (COG0049): JONANDRAFT_RS05440 (WP_008521541.1, 156 aa)
- RpsH, Ribosomal protein S8 (COG0096): JONANDRAFT_RS05350 (WP_008521522.1, 134 aa)
- RpsI, Ribosomal protein S9 (COG0103): JONANDRAFT_RS06910 (WP_008519450.1, 130 aa)
- RpsJ, Ribosomal protein S10 (COG0051): JONANDRAFT_RS05425 (WP_008523086.1, 102 aa)
- RpsK, Ribosomal protein S11 (COG0100): JONANDRAFT_RS05295 (WP_008521511.1, 130 aa)
- RpsL, Ribosomal protein S12 (COG0048): JONANDRAFT_RS05445 (WP_008523090.1, 124 aa)
- RpsM, Ribosomal protein S13 (COG0099): JONANDRAFT_RS05300 (WP_008521512.1, 123 aa)
- RpsN, Ribosomal protein S14 (COG0199): JONANDRAFT_RS05355 (WP_008521523.1, 61 aa)
- RpsO, Ribosomal protein S15P/S13E (COG0184): JONANDRAFT_RS03715 (WP_008521063.1, 88 aa)
- RpsP, Ribosomal protein S16 (COG0228): JONANDRAFT_RS03205 (WP_008522765.1, 90 aa)
- RpsQ, Ribosomal protein S17 (COG0186): JONANDRAFT_RS05375 (WP_008521527.1, 97 aa)
- RpsR, Ribosomal protein S18 (COG0238): JONANDRAFT_RS06055 (WP_008521682.1, 82 aa)
- RpsS, Ribosomal protein S19 (COG0185): JONANDRAFT_RS05400 (WP_008521532.1, 96 aa)
- RpsT, Ribosomal protein S20 (COG0268): JONANDRAFT_RS03105 (WP_008520864.1, 88 aa)
- RpsU, Ribosomal protein S21 (COG0828): JONANDRAFT_RS06160 (WP_008521692.1, 59 aa)

Pathway or system: Ribosome 30S subunit.
